Pathway: Pentose phosphate pathway - Onychostoma macrolepis
KEGG pathway omc00030
Organism: Onychostoma macrolepis (Eukaryotes > Animals > Fishes > Cypriniformes)
The steps and any description are KEGG's general ones. This genome's genes are matched to them by orthology.
Class: Metabolism > Carbohydrate metabolism

The pentose phosphate pathway is a process of glucose turnover that produces NADPH as reducing equivalents and pentoses as essential parts of nucleotides. There are two different phases in the pathway. One is irreversible oxidative phase in which glucose-6P is converted to ribulose-5P by oxidative decarboxylation, and NADPH is generated. The other is reversible non-oxidative phase in which phosphorylated sugars are interconverted to generate xylulose-5P, ribulose-5P, and ribose-5P. Phosphoribosyl pyrophosphate (PRPP) formed from ribose-5P is an activated compound used in the biosynthesis of histidine and purine/pyrimidine nucleotides. This pathway map also shows the Entner-Doudoroff pathway where 6-P-gluconate is dehydrated and then cleaved into pyruvate and glyceraldehyde-3P.

Pentose phosphate pathway (Pentose phosphate cycle) (module M00004, complete in this genome)
Step 1: beta-D-Glucose 6-phosphate => D-Glucono-1,5-lactone 6-phosphate. beta-D-Glucose 6-phosphate + NADP+ <=> D-Glucono-1,5-lactone 6-phosphate + NADPH + H+ (R02736, EC 1.1.1.363, 1.1.1.49). Catalysed by glucose-6-phosphate 1-dehydrogenase: g6pd (131531986); hexose-6-phosphate dehydrogenase: h6pd (131542979). Alternatively: beta-D-Glucose 6-phosphate + NAD+ <=> D-Glucono-1,5-lactone 6-phosphate + NADH + H+ (R10907, EC 1.1.1.363). Catalysed by glucose-6-phosphate 1-dehydrogenase: g6pd.
Step 2: D-Glucono-1,5-lactone 6-phosphate => 6-Phospho-D-gluconate. D-Glucono-1,5-lactone 6-phosphate + H2O <=> 6-Phospho-D-gluconate (R02035, EC 3.1.1.31). Catalysed by hexose-6-phosphate dehydrogenase: h6pd.
Step 3: 6-Phospho-D-gluconate => D-Ribulose 5-phosphate. 6-Phospho-D-gluconate + NADP+ <=> D-Ribulose 5-phosphate + CO2 + NADPH + H+ (R01528, EC 1.1.1.44). Catalysed by 6-phosphogluconate dehydrogenase: pgd (131531750). Alternatively: 6-Phospho-D-gluconate + NAD+ <=> D-Ribulose 5-phosphate + CO2 + NADH + H+ (R10221, EC 1.1.1.343). Catalysed by 6-phosphogluconate dehydrogenase: pgd.
Step 4: D-Ribulose 5-phosphate <=> D-Xylulose 5-phosphate (R01529, EC 5.1.3.1). Catalysed by ribulose-phosphate 3-epimerase: rpe (131547505).
Step 5: From the product of step 3: D-Ribulose 5-phosphate <=> D-Ribose 5-phosphate. D-Ribose 5-phosphate <=> D-Ribulose 5-phosphate (R01056, EC 5.3.1.6). Catalysed by ribose 5-phosphate isomerase A: rpia (131551959).
Step 6: D-Ribose 5-phosphate + D-Xylulose 5-phosphate <=> Sedoheptulose 7-phosphate + D-Glyceraldehyde 3-phosphate. Sedoheptulose 7-phosphate + D-Glyceraldehyde 3-phosphate <=> D-Ribose 5-phosphate + D-Xylulose 5-phosphate (R01641, EC 2.2.1.1). Catalysed by transketolase: tktb (131531868), tkta (131549943).
Step 7: Sedoheptulose 7-phosphate + D-Glyceraldehyde 3-phosphate <=> D-Erythrose 4-phosphate + D-Fructose 6-phosphate (R08575, EC 2.2.1.2). Catalysed by transaldolase: taldo1 (131524911).
Step 8: D-Erythrose 4-phosphate + D-Xylulose 5-phosphate <=> D-Fructose 6-phosphate + D-Glyceraldehyde 3-phosphate. D-Fructose 6-phosphate + D-Glyceraldehyde 3-phosphate <=> D-Erythrose 4-phosphate + D-Xylulose 5-phosphate (R01067, EC 2.2.1.1). Catalysed by transketolase: tktb, tkta.
Step 9: D-Fructose 6-phosphate <=> alpha-D-Glucose 6-phosphate. alpha-D-Glucose 6-phosphate <=> D-Fructose 6-phosphate (R13199, EC 5.3.1.9). Catalysed by glucose-6-phosphate isomerase: gpib (131524940), gpia (131534308).
Step 10: alpha-D-Glucose 6-phosphate <=> beta-D-Glucose 6-phosphate (R02739, EC 5.3.1.9). Catalysed by glucose-6-phosphate isomerase: gpib, gpia.

Further reactions
- D-Fructose 6-phosphate => D-Fructose 1,6-bisphosphate. ATP + D-Fructose 6-phosphate <=> ADP + D-Fructose 1,6-bisphosphate (R00756, EC 2.7.1.11). Catalysed by 6-phosphofructokinase 1: pfkma (131531743), pfkpa (131533038), pfkmb (131542223), pfklb (131549145), pfkpb (131520944), pfkla (131546942).
- D-Fructose 1,6-bisphosphate <=> D-Glyceraldehyde 3-phosphate. D-Fructose 1,6-bisphosphate <=> Glycerone phosphate + D-Glyceraldehyde 3-phosphate (R01068, EC 4.1.2.13). Catalysed by fructose-bisphosphate aldolase, class I: aldoab (131551155), aldoaa (131537485), aldocb (131528594), aldob (131553368), aldoca (131554426).
- D-Ribose 5-phosphate <=> 5-Phospho-alpha-D-ribose 1-diphosphate. ATP + D-Ribose 5-phosphate <=> AMP + 5-Phospho-alpha-D-ribose 1-diphosphate (R01049, EC 2.7.6.1). Catalysed by ribose-phosphate pyrophosphokinase: prps1a (131540952), prps1b (131553197).
- D-Fructose 1,6-bisphosphate => D-Fructose 6-phosphate. D-Fructose 1,6-bisphosphate + H2O <=> D-Fructose 6-phosphate + Orthophosphate (R00762, EC 3.1.3.11). Catalysed by fructose-1,6-bisphosphatase I: fbp2 (131540607), fbp1a (131540609), fbp1b (131540911).
- alpha-D-Glucose 6-phosphate <=> beta-D-Fructose 6-phosphate (R02740, EC 5.3.1.9). Catalysed by glucose-6-phosphate isomerase: gpib, gpia.
- D-Glycerate => 2-Phospho-D-glycerate. D-Glycerate + ATP <=> 2-Phospho-D-glycerate + ADP (R08572, EC 2.7.1.165). Catalysed by glycerate 2-kinase: glyctk (131542838).
- D-Glucono-1,5-lactone => D-Gluconic acid. D-Glucono-1,5-lactone + H2O <=> D-Gluconic acid (R01519, EC 3.1.1.17). Catalysed by gluconolactonase: rgn (131542425).
- D-Ribose <=> D-Ribose 5-phosphate. ATP + D-Ribose <=> ADP + D-Ribose 5-phosphate (R01051, EC 2.7.1.15). Catalysed by ribokinase: rbks (131523333).
- alpha-D-Ribose 1-phosphate <=> D-Ribose 5-phosphate (R01057, EC 5.4.2.2, 5.4.2.7). Catalysed by phosphoglucomutase: pgm1 (131543053), 131554007; phosphoglucomutase / phosphopentomutase: pgm2 (131550589).
- Sedoheptulose => Sedoheptulose 7-phosphate. ATP + Sedoheptulose <=> ADP + Sedoheptulose 7-phosphate (R01844, EC 2.7.1.14). Catalysed by sedoheptulokinase: shpk (131541044).
- 2-Deoxy-D-ribose 1-phosphate <=> 2-Deoxy-D-ribose 5-phosphate (R02749, EC 5.4.2.7). Catalysed by phosphoglucomutase / phosphopentomutase: pgm2.
- 2-Deoxy-D-ribose 5-phosphate <=> D-Glyceraldehyde 3-phosphate. 2-Deoxy-D-ribose 5-phosphate <=> D-Glyceraldehyde 3-phosphate + Acetaldehyde (R01066, EC 4.1.2.4). Catalysed by deoxyribose-phosphate aldolase: dera (131539031).
- Deoxyribose <=> 2-Deoxy-D-ribose 5-phosphate. 2-Deoxy-D-ribose 5-phosphate + ADP <=> Deoxyribose + ATP (R02750, EC 2.7.1.15). Catalysed by ribokinase: rbks.

Compounds on the reference map, across all species
Pyruvate; D-Glucose; D-Fructose 6-phosphate; D-Ribose 5-phosphate; D-Glyceraldehyde 3-phosphate; 5-Phospho-alpha-D-ribose 1-diphosphate; D-Ribose; 3-Phospho-D-glycerate; D-Glucono-1,5-lactone; D-Ribulose 5-phosphate; 2-Dehydro-3-deoxy-D-gluconate; beta-D-Glucose; D-Xylulose 5-phosphate; D-Gluconic acid; D-Glycerate; D-Erythrose 4-phosphate; 6-Phospho-D-gluconate; D-Fructose 1,6-bisphosphate; D-Glyceraldehyde; alpha-D-Ribose 1-phosphate; 2-Phospho-D-glycerate; alpha-D-Glucose 6-phosphate; 2-Deoxy-D-ribose 1-phosphate; 2-Deoxy-D-ribose 5-phosphate; D-Ribose 1,5-bisphosphate; beta-D-Glucose 6-phosphate; D-Ribulose 1,5-bisphosphate; 6-Phospho-2-dehydro-D-gluconate; D-Glucono-1,5-lactone 6-phosphate; Deoxyribose; Sedoheptulose; 2-Amino-2-deoxy-D-gluconate; 2-Dehydro-3-deoxy-6-phospho-D-gluconate; Sedoheptulose 7-phosphate; D-arabino-Hex-3-ulose 6-phosphate; 2-Keto-D-gluconic acid; D-Glucosaminate-6-phosphate

Modules complete in this genome
- Pentose phosphate pathway (Pentose phosphate cycle) (M00004)
- PRPP biosynthesis, ribose-5P => PRPP (M00005)
- Pentose phosphate pathway, oxidative phase, glucose-6P => ribulose-5P (M00006)
- Pentose phosphate pathway, non-oxidative phase, fructose-6P => ribose-5P (M00007)

Related pathways
- Glycolysis / Gluconeogenesis; Pentose and glucuronate interconversions; Galactose metabolism; Purine metabolism; Pyrimidine metabolism; Histidine metabolism; Glyoxylate and dicarboxylate metabolism; Vitamin B6 metabolism
